Organism: Micromonospora palomenae. Proteins placed by automatic annotation (unreviewed entries).

Sub-pathway: 5-phospho-alpha-D-ribose 1-diphosphate from D-ribose 5-phosphate (route I)
Step 1 of 1: ribose-phosphate diphosphokinase (EC 2.7.6.1). Genes: prs (FHX75_12401, A0A561WDE3)
  D-ribose 5-phosphate + ATP = 5-phospho-alpha-D-ribose 1-diphosphate + AMP + H(+) [RHEA:15609]

Pathway: 5-phospho-alpha-D-ribose 1-diphosphate biosynthesis (metabolic intermediate biosynthesis) in Micromonospora palomenae.
